Organism: Acidipila rosea. Proteins placed by automatic annotation (unreviewed entries).

Member: N-acetylmuramic acid 6-phosphate etherase (EC 4.2.1.126). Genes: murQ (C7378_2530, A0A4R1L1Q9), murQ (C7378_0771, A0A4R1LGF1)
  N-acetyl-D-muramate 6-phosphate + H2O = N-acetyl-D-glucosamine 6-phosphate + (R)-lactate [RHEA:26410]

Pathway: N-acetylmuramate degradation (amino-sugar metabolism) in Acidipila rosea.
